# mRNA surveillance pathway - Natronorubrum daqingense
KEGG pathway hda03015
Organism: Natronorubrum daqingense (Prokaryotes > Archaea > Methanobacteriota > Natronorubrum)
Genes are placed on KEGG's reference pathway by orthology. The organism may not use every step.
Class: Genetic Information Processing > Translation

The mRNA surveillance pathway is a quality control mechanism that detects and degrades abnormal mRNAs. These pathways include nonsense-mediated mRNA decay (NMD), nonstop mRNA decay (NSD), and no-go decay (NGD). NMD is a mechanism that eliminates mRNAs containing premature translation-termination codons (PTCs). In vertebrates, PTCs trigger efficient NMD when located upstream of an exon junction complex (EJC). Upf3, together with Upf1 and Upf2, may signal the presence of the PTC to the 5'end of the transcript, resulting in decapping and rapid exonucleolytic digestion of the mRNA. In the NSD pathway, which targets mRNAs lacking termination codons, the ribosome is believed to translate through the 3' untranslated region and stall at the end of the poly(A) tail. NSD involves an eRF3-like protein, Ski7p, which is hypothesized to bind the empty A site of the ribosome and recruit the exosome to degrade the mRNA from the 3' end. NGD targets mRNAs with stalls in translation elongation for endonucleolytic cleavage in a process involving the Dom34 and Hbs1 proteins.

Genes:
* BB347_10645: peptide chain release factor 1 [K03265]
* BB347_09180: mRNA surveillance protein pelota [K06965]
